EMBL GEMs Curvibacter delicatus NBRC 14919: Methylglyoxal Metabolism
Organism: Curvibacter delicatus NBRC 14919
3 reactions and 3 genes.
The model file names no subsystems; reactions are grouped by the subsystem or pathway that their identifiers have in BiGG, VMH, KEGG or MetaCyc, so a group may be only a fragment of its pathway.

reaction | equation | compartment | EC | gene rule | PMID
MGSA: Methylglyoxal synthase | Dihydroxyacetone phosphate => Methylglyoxal + Phosphate | cytosol | 4.2.3.3 | none (spontaneous) | -
LGTHL: Lactoylglutathione lyase | Reduced glutathione + Methylglyoxal => (R)-S-Lactoylglutathione | cytosol | 4.4.1.5 | WP_066703755.1 | -
GLYOX: Hydroxyacylglutathione hydrolase | H2O + (R)-S-Lactoylglutathione => Reduced glutathione + H+ + D-Lactate | cytosol | 3.1.2.6 | WP_066705726.1 or WP_066705861.1 | -